Organism: Streptomyces antimycoticus. Proteins placed by automatic annotation (unreviewed entries).

Member: enoyl-[acyl-carrier-protein] reductase (NADH) (EC 1.3.1.9). Genes: SANT12839_026810 (A0A4D4K6F6)
  a 2,3-saturated acyl-[ACP] + NAD(+) = a (2E)-enoyl-[ACP] + NADH + H(+) [RHEA:10240]

Pathway: mycolic acid biosynthesis (lipid metabolism) in Streptomyces antimycoticus.
